MapMan bin: Multi-process regulation > circadian clock system > morning element regulation > repression factor (TZP)
Species: Calamus simplicifolius
Database: MapMan bin assignment (PLAZA 5.0)
Identifier: 27.1.5.4
Parent bin: Multi-process regulation > circadian clock system > morning element regulation

Genes assigned to this bin (1):
- CALSI_Maker00040394
